Glyoxylate and dicarboxylate metabolism in unclassified Ruminiclostridium (metagenomic species pangenome msp_0252)
Subsystem of Gut microbiome atlas model msp_0252, a genome-scale metabolic model of unclassified Ruminiclostridium (metagenomic species pangenome msp_0252). It holds 5 reactions.
The model file names no subsystems; reactions are grouped by the subsystem or pathway that their identifiers have in BiGG, VMH, KEGG or MetaCyc, so a group may be only a fragment of its pathway.

- H2O + 2-Phosphoglycolate → Phosphate + H+ + Glycolate in the cytosol. 2-Phosphoglycolate phosphohydrolase (EC 3.1.3.18), no gene assigned.
- O2 + Glycolate → H2O2 + Glyoxalate in the cytosol. (S)-2-Hydroxy-acid:oxygen 2-oxidoreductase (EC 1.1.3.15), no gene assigned.
- NADH + Glyoxalate + H+ → NAD + Glycolate in the cytosol. Glycolate:NAD+ oxidoreductase (EC 1.1.1.26, 1.1.1.29), no gene assigned.
- NAD + 1,2-Ethanediol ⇌ NADH + H+ + Glycolaldehyde in the cytosol. Glycol:NAD+ oxidoreductase (EC 1.1.1.77), no gene assigned.
- 2-Oxoglutarate + L-Glutamine + 2 H+ + 2 Reducedferredoxin → 2 L-Glutamate + 2 Oxidizedferredoxin in the cytosol. L-Glutamate:ferredoxin oxidoreductase (transaminating) (EC 1.4.7.1), no gene assigned.